Cby2
Organism: Mus musculus (translated from human by orthology)
Evidence: text mining, prediction, high-throughput screens or automatic expansion of pathway diagrams; not curated as such by hand
Identifier: Q32MG2
Protein name: Protein chibby homolog 2

Text-mined or predicted regulation:
Transcription factors without a cited paper, each regulates transcription of Cby2: Ctcf, Foxa1 [PAZAR, DoRothEA confidence D]; Esr1 [HOCOMOCO, JASPAR, PAZAR, DoRothEA confidence C]; Gata2 [JASPAR, PAZAR, DoRothEA confidence C]; Gata3 [HOCOMOCO, PAZAR, DoRothEA confidence C]; Spi1 [ENCODE-proximal]